# Cell cycle organisation > organellar DNA replication > genome stability maintenance

Organism: Brassica rapa
Source: MapMan bin assignment (PLAZA 5.0)

Cell cycle organisation > organellar DNA replication > genome stability maintenance > recombinase (RecA) (6):
BraA09t41312Z, BraA07t30374Z, BraA02t07253Z, BraA09t38679Z, BraA03t12744Z, BraA07t27919Z

Cell cycle organisation > organellar DNA replication > genome stability maintenance > DNA translocase (RecG) (1):
BraA06t27318Z

Cell cycle organisation > organellar DNA replication > genome stability maintenance > RecA-activity modulator (RecX) (1):
- BraA01t04065Z

Cell cycle organisation > organellar DNA replication > genome stability maintenance > RecA-activity effector (RadA) (1):
- BraA03t11990Z

Cell cycle organisation > organellar DNA replication > genome stability maintenance > regulatory factor (MSH1) (1):
- BraA07t28586Z

Identifier: 13.5.8
Parent bin: Cell cycle organisation > organellar DNA replication
Child terms with annotated genes: Cell cycle organisation > organellar DNA replication > genome stability maintenance > recombinase (RecA) (6); Cell cycle organisation > organellar DNA replication > genome stability maintenance > DNA translocase (RecG) (1); Cell cycle organisation > organellar DNA replication > genome stability maintenance > RecA-activity modulator (RecX) (1); Cell cycle organisation > organellar DNA replication > genome stability maintenance > RecA-activity effector (RadA) (1); Cell cycle organisation > organellar DNA replication > genome stability maintenance > regulatory factor (MSH1) (1)
